Cytoskeleton organisation > microtubular network > microtubule Tubulin heterodimer formation > Augmin gamma-Tubulin Ring Complex recruiting complex > component AUG7
Beta vulgaris subsp. vulgaris, MapMan bin assignment (MapMan store resource 534)

Identifier: 20.1.2.2.7
Parent bin: Cytoskeleton organisation > microtubular network > microtubule Tubulin heterodimer formation > Augmin gamma-Tubulin Ring Complex recruiting complex

Genes assigned to this bin (1):
- bv1_005880_gkiw
